EMBL GEMs Tenuibacillus multivorans CGMCC 1 3442: Transport, Outer Membrane Porin
Organism: Tenuibacillus multivorans CGMCC 1 3442
54 reactions and 1 gene.
The model file names no subsystems; reactions are grouped by the subsystem or pathway that their identifiers have in BiGG, VMH, KEGG or MetaCyc, so a group may be only a fragment of its pathway.

- Acetoacetate [extracellular space] <-> Acetoacetate [periplasm]. Acetoacetate transport via diffusion (extracellular to periplasm), no gene assigned.
- Acetate [extracellular space] <-> Acetate [periplasm]. Acetate transport via diffusion (extracellular to periplasm), encoded by WP_093857513.1.
- Agmatine [extracellular space] <-> Agmatine [periplasm]. Agmatine transport via diffusion (extracellular to periplasm), no gene assigned.
- N-Acetyl-D-glucosamine(anhydrous)N-Acetylmuramic acid [extracellular space] <-> N-Acetyl-D-glucosamine(anhydrous)N-Acetylmuramic acid [periplasm]. GlcNAc-anhMurNAc transport via diffusion (extracellular to periplasm), no gene assigned.
- Butyrate (n-C4:0) [extracellular space] <-> Butyrate (n-C4:0) [periplasm]. Butyrate transport via diffusion (extracellular to periplasm), encoded by WP_093857513.1.
- Calcium [extracellular space] <-> Calcium [periplasm]. Calcium (Ca+2) transport via diffusion (extracellular to periplasm) (EC 3.6.3.8), encoded by WP_093857513.1.
- Cadmium [extracellular space] <-> Cadmium [periplasm]. Cadmium (Cd+2) transport via diffusion (extracellular to periplasm), encoded by WP_093857513.1.
- Cys-Gly [extracellular space] <-> Cys-Gly [periplasm]. L-Cysteinylglycine transport via diffusion (extracellular to periplasm), no gene assigned.
- Choline [extracellular space] <-> Choline [periplasm]. Choline transport via diffusion (extracellular to periplasm), no gene assigned.
- Chloride [extracellular space] <-> Chloride [periplasm]. Chloride (Cl-1) transport via diffusion (extracellular to periplasm), encoded by WP_093857513.1.
- CO2 [extracellular space] <-> CO2 [periplasm]. CO2 transport via diffusion (extracellular to periplasm), encoded by WP_093857513.1.
- Co2+ [extracellular space] <-> Co2+ [periplasm]. Cobalt (Co+2) transport via diffusion (extracellular to periplasm), encoded by WP_093857513.1.
- L-Carnitine [extracellular space] <-> L-Carnitine [periplasm]. L-carnitine transport via diffusion (extracellular to periplasm), no gene assigned.
- Cu2+ [extracellular space] <-> Cu2+ [periplasm]. Copper (Cu+2) transport via diffusion (extracellular to periplasm), encoded by WP_093857513.1.
- D Arabinose [extracellular space] <-> D Arabinose [periplasm]. D-arabinose transport via diffusion (extracellular to periplasm), no gene assigned.
- Decanoate (n-C10:0) [extracellular space] <-> Decanoate (n-C10:0) [periplasm]. Decanoate transport via diffusion (extracellular to periplasm), no gene assigned.
- Ethanol [extracellular space] <-> Ethanol [periplasm]. Ethanol transport via diffusion (extracellular to periplasm), encoded by WP_093857513.1.
- Fe2+ [extracellular space] <-> Fe2+ [periplasm]. Iron (II) transport via diffusion (extracellular to periplasm), encoded by WP_093857513.1.
- Fe3+ [extracellular space] <-> Fe3+ [periplasm]. Iron (III) transport via diffusion (extracellular to periplasm), encoded by WP_093857513.1.
- Formate [extracellular space] <-> Formate [periplasm]. Formate transport via diffusion (extracellular to periplasm), encoded by WP_093857513.1.
- D-Glucose [extracellular space] <-> D-Glucose [periplasm]. Glucose transport via diffusion (extracellular to periplasm), no gene assigned.
- D-Glucuronate [extracellular space] <-> D-Glucuronate [periplasm]. D-glucuronat transport via diffusion (extracellular to periplasm), encoded by WP_093857513.1.
- Glycerol 3-phosphate [extracellular space] <-> Glycerol 3-phosphate [periplasm]. Glycerol-3-phosphate transport via diffusion (extracellular to periplasm), no gene assigned.
- Glycerol [extracellular space] <-> Glycerol [periplasm]. Glycerol transport via diffusion (extracellular to periplasm), encoded by WP_093857513.1.
- H2O [extracellular space] <-> H2O [periplasm]. H2O transport via diffusion (extracellular to periplasm), encoded by WP_093857513.1 (can also be spontaneous).
- H2 [extracellular space] <-> H2 [periplasm]. Hydrogen transport via diffusion (extracellular to periplasm), encoded by WP_093857513.1.
- H+ [extracellular space] <-> H+ [periplasm]. Proton transport via diffusion (extracellular to periplasm), encoded by WP_093857513.1.
- Hexanoate (n-C6:0) [extracellular space] <-> Hexanoate (n-C6:0) [periplasm]. Hexanoate transport via diffusion (extracellular to periplasm), no gene assigned.
- Hypoxanthine [extracellular space] <-> Hypoxanthine [periplasm]. Hypoxanthine transport via diffusion (extracellular to periplasm), encoded by WP_093857513.1.
- L-Isoleucine [extracellular space] <-> L-Isoleucine [periplasm]. L-isoleucine transport via diffusion (extracellular to periplasm), encoded by WP_093857513.1.
- Potassium [extracellular space] <-> Potassium [periplasm]. Potassium transport via diffusion (extracellular to periplasm), encoded by WP_093857513.1.
- L-Leucine [extracellular space] <-> L-Leucine [periplasm]. L-leucine transport via diffusion (extracellular to periplasm), encoded by WP_093857513.1.
- L-Lysine [extracellular space] <-> L-Lysine [periplasm]. L-lysine transport via diffusion (extracellular to periplasm), encoded by WP_093857513.1.
- Methanol [extracellular space] <-> Methanol [periplasm]. Methanol transport via diffusion (extracellular to periplasm), encoded by WP_093857513.1.
- Magnesium [extracellular space] <-> Magnesium [periplasm]. Magnesium (Mg+2) transport via diffusion (extracellular to periplasm), encoded by WP_093857513.1.
- Mn2+ [extracellular space] <-> Mn2+ [periplasm]. Manganese (Mn+2) transport via diffusion (extracellular to periplasm), encoded by WP_093857513.1.
- Sodium [extracellular space] <-> Sodium [periplasm]. Sodium transport via diffusion (extracellular to periplasm), encoded by WP_093857513.1.
- Ammonium [extracellular space] <-> Ammonium [periplasm]. Ammonia transport via diffusion (extracellular to periplasm), encoded by WP_093857513.1 (can also be spontaneous).
- Nickel [extracellular space] <-> Nickel [periplasm]. Nickel transport via diffusion (extracellular to periplasm), encoded by WP_093857513.1.
- Nitrite [extracellular space] <-> Nitrite [periplasm]. Nitrite transport via diffusion (extracellular to periplasm), encoded by WP_093857513.1.
- Nitrate [extracellular space] <-> Nitrate [periplasm]. Nitrate transport via diffusion (extracellular to periplasm), encoded by WP_093857513.1.
- Octanoate (n-C8:0) [extracellular space] <-> Octanoate (n-C8:0) [periplasm]. Octanoate transport via diffusion (extracellular to periplasm), no gene assigned.
- Phosphate [extracellular space] <-> Phosphate [periplasm]. Phosphate transport via diffusion (extracellular to periplasm), encoded by WP_093857513.1.
- (R)-Pantothenate [extracellular space] <-> (R)-Pantothenate [periplasm]. Pantothenate transport via diffusion (extracellular to periplasm), no gene assigned.
- Propionate (n-C3:0) [extracellular space] <-> Propionate (n-C3:0) [periplasm]. Propionate transport via diffusion, encoded by WP_093857513.1.
- L-Prolinylglycine [extracellular space] <-> L-Prolinylglycine [periplasm]. L-Prolinylglycine transport via diffusion (extracellular to periplasm), no gene assigned.
- Pyruvate [extracellular space] <-> Pyruvate [periplasm]. Pyruvate transport via diffusion (extracellular to periplasm), encoded by WP_093857513.1.
- D-Ribose [extracellular space] <-> D-Ribose [periplasm]. Ribose transport via diffusion (extracellular to periplasm), no gene assigned.
- Sulfate [extracellular space] <-> Sulfate [periplasm]. Sulfate transport via diffusion (extracellular to periplasm), encoded by WP_093857513.1.
- Taurine [extracellular space] <-> Taurine [periplasm]. Taurine transport via diffusion (extracellular to periplasm), encoded by WP_093857513.1.
- L-Threonine [extracellular space] <-> L-Threonine [periplasm]. L-threonine transport via diffusion (extracellular to periplasm), no gene assigned.
- L-Valine [extracellular space] <-> L-Valine [periplasm]. L-valine transport via diffusion (extracellular to periplasm), encoded by WP_093857513.1.
- L-Xylulose [extracellular space] <-> L-Xylulose [periplasm]. L-xylulose transport via diffusion (extracellular to periplasm), no gene assigned.
- Zinc [extracellular space] <-> Zinc [periplasm]. Zinc (Zn+2) transport via diffusion (extracellular to periplasm), encoded by WP_093857513.1.